One subsystem of AGORA2 Lachnospiraceae nov ERR2221278, a genome-scale metabolic model of Lachnospiraceae nov ERR2221278, version 2.01: 10 reactions and 11 genes.
Reactions are grouped by the subsystem they have in other AGORA2 strains.

- H+ + (S)-lactaldehyde + NADH ⇌ (S)-propane-1,2-diol + NAD+ in the cytoplasm. lacaldehyde reductase (S-propane-1,2-diol forming) (EC 1.1.1.77), encoded by ERR2221278.contigs.RAST.CDS.2023.
- 2-phosphonatoglycolate(3-) + H2O → glycolate + phosphate in the cytoplasm. Phosphoglycolate Phosphatase (EC 3.1.3.18), encoded by ERR2221278.contigs.RAST.CDS.3943 or ERR2221278.contigs.RAST.CDS.1371.
- glycolate + O2 → glyoxylate + Hydrogen peroxide in the cytoplasm. Glycolate oxidase (EC 1.1.3.15), encoded by unknown gene and (ERR2221278.contigs.RAST.CDS.2080 or ERR2221278.contigs.RAST.CDS.4348).
- glyoxylate + H2O + NAD+ → 2 H+ + NADH + oxalate(2-) in the cytoplasm. Glyoxylate Oxidase, encoded by ERR2221278.contigs.RAST.CDS.4773.
- glycolate + Ubiquinone-8 → glyoxylate + Ubiquinol-8 in the cytoplasm. Glycolate oxidase (EC 1.1.3.15), encoded by unknown gene and (ERR2221278.contigs.RAST.CDS.2080 or ERR2221278.contigs.RAST.CDS.4348) and unknown gene.
- glycolate + Menaquinone 8 → glyoxylate + Menaquinol 8 in the cytoplasm. Glycolate oxidase (EC 1.1.3.15), encoded by unknown gene and (ERR2221278.contigs.RAST.CDS.4348 or ERR2221278.contigs.RAST.CDS.2080) and unknown gene.
- 2-Demethylmenaquinone 8 + glycolate → 2-Demethylmenaquinol 8 + glyoxylate in the cytoplasm. Glycolate oxidase (EC 1.1.3.15), encoded by (ERR2221278.contigs.RAST.CDS.2080 or ERR2221278.contigs.RAST.CDS.4348) and unknown genes.
- L-tartrate → H2O + Oxaloacetate in the cytoplasm. L(+)-tartrate dehydratase (EC 4.2.1.32), encoded by ERR2221278.contigs.RAST.CDS.637 or ERR2221278.contigs.RAST.CDS.636.
- 2-Hydroxy-3-oxopropanoate + H+ + NADH → D-glycerate + NAD+ in the cytoplasm. tartronate semialdehyde reductase irreversible, encoded by ERR2221278.contigs.RAST.CDS.38 or ERR2221278.contigs.RAST.CDS.2216 or ERR2221278.contigs.RAST.CDS.171.
- 2-Hydroxy-3-oxopropanoate + H+ + NADPH ⇌ D-glycerate + NADP+ in the cytoplasm. tartronate semialdehyde reductase, NADP (EC 1.1.1.60), encoded by ERR2221278.contigs.RAST.CDS.2216 or ERR2221278.contigs.RAST.CDS.38 or ERR2221278.contigs.RAST.CDS.171.

Subsystem: Glyoxylate and dicarboxylate metabolism